Organism: Sulfurimonas denitrificans DSM 1251. Proteins placed by automatic annotation (unreviewed entries).

Sub-pathway: acetyl-CoA from acetate
Step 2 of 2: phosphate acetyltransferase (EC 2.3.1.8). Genes: Suden_0055 (Q30UJ5)
  acetyl-CoA + phosphate = acetyl phosphate + CoA [RHEA:19521]

Pathway: acetyl-CoA biosynthesis (metabolic intermediate biosynthesis) in Sulfurimonas denitrificans DSM 1251.
